Tetrahydrofolate interconversion in Plasmodium fragile

Class: One-carbon metabolism. Proteins placed by automatic annotation (unreviewed entries).

Other members. Genes: AK88_01872 (A0A0D9QMV0), AK88_01591 (A0A0D9QNQ3)
